# Mitophagy - yeast - Tuber melanosporum
KEGG pathway tml04139
Organism: Tuber melanosporum (Eukaryotes > Fungi > Ascomycetes > Pezizomycetes)
The steps and any description are KEGG's general ones. This genome's genes are matched to them by orthology.
Class: Cellular Processes > Transport and catabolism

Mitophagy, which refers to the selective elimination of impaired or excessive mitochondria, is considered to be the main mechanism for mitochondria quality and quantity control. In yeast, oxidative stress or inhibition of TOR induces expression of Agt32, the indispensable mitochondrial outer membrane receptor. Direct phosphorylation of Atg32 by CK2 triggers mitophagy, and two mitogen-activated protein kinase (MAPK) signal transduction pathways are also important in this process. Atg11 is an adaptor protein for selective autophagy, and recruits the cargo to the phagophore assembly site (PAS), where the autophagosome is generated. Then Atg32-Atg8 interaction enhances the formation of the autophagosome surrounding the mitochondria, which finally fuses with vacuoles for degradation. Atg32-Atg11 interaction may also be regulated by Yme1-mediated processing of Atg32, as well as by mitochondrial fission machinery. Some factors have been suggested to positively or negatively regulate the mitophagy via different mechanisms, including Atg1, Atg33, Mss4, Fmc1, Mdm38, Mip1, and Ubp3-Bre5 deubiquitination complex.

[Interactions and regulation (reference wiring, genes placed by orthology)]
Sirolimus (JAN/USAN/INN) is linked to GSTUM_00009121001 [MTOR] (relation type not given).
GSTUM_00009121001 [MTOR] activates the complex of GSTUM_00009442001 [SNRPD3] + GSTUM_00008435001 [SIN3A].
GSTUM_00006230001 [WSC] indirectly activates GSTUM_00001395001 [PRKCA].
GSTUM_00001395001 [PRKCA] activates GSTUM_00006322001 [BCK1] by phosphorylation.
GSTUM_00006322001 [BCK1] activates GSTUM_00005681001 [MKK1_2] by phosphorylation.
GSTUM_00005681001 [MKK1_2] activates GSTUM_00001034001 [MAPK7] by phosphorylation.
GSTUM_00007138001 [SLN1] indirectly inhibits GSTUM_00000094001 [SSK1].
GSTUM_00000094001 [SSK1] indirectly activates GSTUM_00003004001 [PBS2].
GSTUM_00003004001 [PBS2] activates GSTUM_00005852001 [P38] by phosphorylation.
GSTUM_00005852001 [P38] indirectly activates GSTUM_00008887001 [CSNK2A]/GSTUM_00001258001 [CSNK2B]/GSTUM_00011446001 [CSNK2B].
GSTUM_00002150001 [FIS1] activates GSTUM_00001624001 [DNM1L].
GSTUM_00001624001 [DNM1L] activates GSTUM_00000963001 [ATG11].
The complex of GSTUM_00009526001 [MDM34] + GSTUM_00009133001 [MDM10] + GSTUM_00001629001 [MDM12] + GSTUM_00005145001 [MMM1] activates GSTUM_00001624001 [DNM1L].

[Genes]
GSTUM_00009121001: hypothetical protein [K07203; EC 2.7.11.1]
GSTUM_00009442001: hypothetical protein [K11088]
GSTUM_00008435001: hypothetical protein [K11644]
GSTUM_00003614001: hypothetical protein [K08955; EC 3.4.24.-]
GSTUM_00006230001: hypothetical protein [K11244]
GSTUM_00001395001: hypothetical protein [K02677; EC 2.7.11.13]
GSTUM_00006322001: hypothetical protein [K11229; EC 2.7.11.25]
GSTUM_00005681001: hypothetical protein [K08294; EC 2.7.12.2]
GSTUM_00001034001: hypothetical protein [K04464; EC 2.7.11.24]
GSTUM_00007138001: hypothetical protein [K11231; EC 2.7.13.3]
GSTUM_00000094001: hypothetical protein [K11233]
GSTUM_00003004001: hypothetical protein [K11227; EC 2.7.12.2]
GSTUM_00005852001: hypothetical protein [K04441; EC 2.7.11.24]
GSTUM_00008887001: hypothetical protein [K03097; EC 2.7.11.1]
GSTUM_00001258001: hypothetical protein [K03115]
GSTUM_00011446001: hypothetical protein [K03115]
GSTUM_00002150001: hypothetical protein [K17969]
GSTUM_00001624001: hypothetical protein [K17065; EC 3.6.5.5]
GSTUM_00000963001: hypothetical protein [K08330]
GSTUM_00009526001: hypothetical protein [K17775]
GSTUM_00009133001: hypothetical protein [K17774]
GSTUM_00001629001: hypothetical protein [K17765]
GSTUM_00005145001: hypothetical protein [K17764]
GSTUM_00002234001: hypothetical protein [K08341]
GSTUM_00009922001: hypothetical protein [K08269; EC 2.7.11.1]
GSTUM_00007960001: hypothetical protein [K19717]
GSTUM_00010370001: hypothetical protein [K19708; EC 3.1.3.16, 3.1.3.43]
GSTUM_00000277001: hypothetical protein [K00889; EC 2.7.1.68]
GSTUM_00012032001: hypothetical protein [K18191]
GSTUM_00007666001: hypothetical protein [K02332; EC 2.7.7.7]
GSTUM_00008730001: hypothetical protein [K17800]
GSTUM_00009422001: hypothetical protein [K11841; EC 3.4.19.12]
